IMP biosynthesis via salvage pathway in Desulfoscipio gibsoniae DSM 7213

Class: Purine metabolism. Proteins placed by automatic annotation (unreviewed entries).

Sub-pathway: IMP from hypoxanthine
Step 1 of 1: hypoxanthine phosphoribosyltransferase (EC 2.4.2.8). Genes: Desgi_2506 (R4KFF9)
  IMP + diphosphate = hypoxanthine + 5-phospho-alpha-D-ribose 1-diphosphate [RHEA:17973]
  GMP + diphosphate = guanine + 5-phospho-alpha-D-ribose 1-diphosphate [RHEA:25424]
